Glyoxylate and dicarboxylate metabolism in Pseudomonas kuykendallii NRRL B 59562
Subsystem of EMBL GEMs Pseudomonas kuykendallii NRRL B 59562, a genome-scale metabolic model of Pseudomonas kuykendallii NRRL B 59562. It holds 4 reactions and 7 genes.
The model file names no subsystems; reactions are grouped by the subsystem or pathway that their identifiers have in BiGG, VMH, KEGG or MetaCyc, so a group may be only a fragment of its pathway.

1. Glycolate oxidase (GLYCTO1), EC 1.1.3.15
   Glycolate + O2 → Glyoxylate + Hydrogen peroxide  (cytosol)
   Genes: WP_090224754.1 and WP_090224756.1 and WP_090224757.1

2. Glyoxylate oxidase (GLXO1)
   Glyoxylate + H2O + NAD+ → 2 H+ + NADH + Oxalate  (cytosol)
   Genes: WP_090226101.1 or WP_090226728.1

3. Glyoxylate dehydrogenase (GLXO3r), EC 1.2.3.5
   Glyoxylate + H2O + O2 → H+ + Hydrogen peroxide + Oxalate  (cytosol)
   Genes: WP_090228297.1

4. Glycine oxidase (GLYO1), EC 1.4.3.19, 1.4.3.3
   Glycine + H2O + O2 → Glyoxylate + Hydrogen peroxide + Ammonium  (cytosol)
   Genes: WP_090226264.1

Genes: WP_090226101.1, WP_090226728.1, WP_090228297.1, WP_090224754.1, WP_090224756.1, WP_090224757.1, WP_090226264.1